Transport, periplasmatic in Raoultella ornithinolytica ornithinolytica strain S12 (part 2 of 2)
Subsystem of AGORA2 Raoultella ornithinolytica ornithinolytica strain S12, a genome-scale metabolic model of Raoultella ornithinolytica ornithinolytica strain S12, version 2.01. It holds 400 reactions.

- ATP [cytosol] + Glycyl-L-methionine [periplasm] + H2O [cytosol] -> ADP [cytosol] + Glycyl-L-methionine [cytosol] + H+ [cytosol] + phosphate [cytosol]. Glycyl-L-methionine transport via ABC system, periplasmatic, no gene assigned.
- Glycylphenylalanine [extracellular space] <-> Glycylphenylalanine [periplasm]. Glycylphenylalanine diffusion extracellular to periplasm, no gene assigned.
- ATP [cytosol] + Glycylphenylalanine [periplasm] + H2O [cytosol] -> ADP [cytosol] + Glycylphenylalanine [cytosol] + H+ [cytosol] + phosphate [cytosol]. Glycyl-L-phenylalanine transport via ABC system, periplasmatic, no gene assigned.
- Glycylproline [extracellular space] <-> Glycylproline [periplasm]. Glycylproline diffusion extracellular to periplasm, no gene assigned.
- ATP [cytosol] + Glycylproline [periplasm] + H2O [cytosol] -> ADP [cytosol] + Glycylproline [cytosol] + H+ [cytosol] + phosphate [cytosol]. Glycyl-L-proline transport via ABC system, periplasmatic, no gene assigned.
- Glycyl-L-tyrosine [extracellular space] <-> Glycyl-L-tyrosine [periplasm]. Glycyl-L-tyrosine diffusion extracellular to periplasm, no gene assigned.
- ATP [cytosol] + Glycyl-L-tyrosine [periplasm] + H2O [cytosol] -> ADP [cytosol] + Glycyl-L-tyrosine [cytosol] + H+ [cytosol] + phosphate [cytosol]. Glycyl-L-tyrosine transport via ABC system, periplasmatic, no gene assigned.
- Glycine [extracellular space] <-> Glycine [periplasm]. Glycine diffusion extracellular to periplasm, no gene assigned.
- Glycine [periplasm] + H+ [periplasm] <-> Glycine [cytosol] + H+ [cytosol]. Glycine Reversible Transport via Proton Symport, periplasmatic, no gene assigned.
- Guanosine [extracellular space] <-> Guanosine [periplasm]. Guanosine diffusion extracellular to periplasm, no gene assigned.
- Guanosine [periplasm] + H+ [periplasm] <-> Guanosine [cytosol] + H+ [cytosol]. Guanosine Transport in via Proton Symport Reversible, periplasmatic, no gene assigned.
- H2O [extracellular space] <-> H2O [periplasm]. Water diffusion extracellular to periplasm, no gene assigned.
- H2O [periplasm] <-> H2O [cytosol]. H2O Transport via Diffusion, periplasmatic, no gene assigned.
- Hexadecanoate (n-C16:0) [extracellular space] <-> Hexadecanoate (n-C16:0) [periplasm]. Hexadecanoate (n-C16:0) diffusion extracellular to periplasm, no gene assigned.
- H+ [periplasm] + Hexadecanoate (n-C16:0) [periplasm] -> H+ [cytosol] + Hexadecanoate (n-C16:0) [cytosol]. Hexadecanoate transport via proton symport, periplasmatic, no gene assigned.
- hexanesulfonate [extracellular space] <-> hexanesulfonate [periplasm]. hexanesulfonate diffusion extracellular to periplasm, no gene assigned.
- ATP [cytosol] + H2O [cytosol] + hexanesulfonate [periplasm] -> ADP [cytosol] + H+ [cytosol] + hexanesulfonate [cytosol] + phosphate [cytosol]. hexanesulfonate transport via ABC system, periplasmatic, no gene assigned.
- ATP [cytosol] + H2O [cytosol] + Hg2+ [cytosol] -> ADP [cytosol] + H+ [cytosol] + Hg2+ [periplasm] + phosphate [cytosol]. Mercury (Hg+2) ABC transporter, periplasmatic, no gene assigned.
- Hg2+ [extracellular space] <-> Hg2+ [periplasm]. Hg2+ diffusion extracellular to periplasm, no gene assigned.
- L-histidine [extracellular space] <-> L-histidine [periplasm]. L-histidine diffusion extracellular to periplasm, no gene assigned.
- ATP [cytosol] + H2O [cytosol] + L-histidine [periplasm] -> ADP [cytosol] + H+ [cytosol] + L-histidine [cytosol] + phosphate [cytosol]. L-histidine transport via ABC system, periplasmatic (EC 3.6.3.21), no gene assigned.
- Hypoxanthine [extracellular space] <-> Hypoxanthine [periplasm]. Hypoxanthine diffusion extracellular to periplasm, no gene assigned.
- Hypoxanthine [periplasm] -> Hypoxanthine [cytosol]. Hypoxanthine transport irreversible, periplasmatic, no gene assigned.
- H+ [extracellular space] <-> H+ [periplasm]. proton diffusion extracellular to periplasm, no gene assigned.
- L-isoleucine [extracellular space] <-> L-isoleucine [periplasm]. L-isoleucine diffusion extracellular to periplasm, no gene assigned.
- ATP [cytosol] + H2O [cytosol] + L-isoleucine [periplasm] -> ADP [cytosol] + H+ [cytosol] + L-isoleucine [cytosol] + phosphate [cytosol]. L-isoleucine transport via ABC system, periplasmatic, no gene assigned.
- H+ [periplasm] + L-isoleucine [periplasm] <-> H+ [cytosol] + L-isoleucine [cytosol]. L-isoleucine reversible transport via proton symport, periplasmatic, no gene assigned.
- Indole [extracellular space] <-> Indole [periplasm]. Indole diffusion extracellular to periplasm, no gene assigned.
- H+ [periplasm] + Indole [periplasm] <-> H+ [cytosol] + Indole [cytosol]. Indole transport via proton symport, reversible, periplasmatic, no gene assigned.
- myo-inositol [extracellular space] <-> myo-inositol [periplasm]. myo-inositol diffusion extracellular to periplasm, no gene assigned.
- H+ [periplasm] + myo-inositol [periplasm] <-> H+ [cytosol] + myo-inositol [cytosol]. Transport of Inositol via Proton Symport, periplasmatic, no gene assigned.
- Inosine [extracellular space] <-> Inosine [periplasm]. Inosine diffusion extracellular to periplasm, no gene assigned.
- H+ [periplasm] + Inosine [periplasm] <-> H+ [cytosol] + Inosine [cytosol]. Inosine Transport in via Proton Symport, Reversible, periplasmatic, no gene assigned.
- Isethionic acid [extracellular space] <-> Isethionic acid [periplasm]. Isethionic acid diffusion extracellular to periplasm, no gene assigned.
- ATP [cytosol] + H2O [cytosol] + Isethionic acid [periplasm] -> ADP [cytosol] + H+ [cytosol] + Isethionic acid [cytosol] + phosphate [cytosol]. isethionate transport via ABC system, periplasmatic, no gene assigned.
- potassium [extracellular space] <-> potassium [periplasm]. potassium diffusion extracellular to periplasm, no gene assigned.
- potassium [periplasm] <-> potassium [cytosol]. potassium transport via uniport reversible (facilitated diffusion), periplasmatic, no gene assigned.
- H+ [periplasm] + potassium [cytosol] -> H+ [cytosol] + potassium [periplasm]. potassium proton antiporter irreversible, periplasmatic, no gene assigned.
- D-lactate [extracellular space] <-> D-lactate [periplasm]. D-lactate diffusion extracellular to periplasm, no gene assigned.
- H+ [periplasm] + D-lactate [periplasm] <-> H+ [cytosol] + D-lactate [cytosol]. D-Lactate Transport via Proton Symport, periplasmatic, no gene assigned.
- L-lactate [extracellular space] <-> L-lactate [periplasm]. L-lactate diffusion extracellular to periplasm, no gene assigned.
- H+ [periplasm] + L-lactate [periplasm] <-> H+ [cytosol] + L-lactate [cytosol]. L-Lactate Reversible Transport via Proton Symport, periplasmatic, no gene assigned.
- Lactose [extracellular space] <-> Lactose [periplasm]. Lactose diffusion extracellular to periplasm, no gene assigned.
- ATP [cytosol] + H2O [cytosol] + Lactose [periplasm] -> ADP [cytosol] + H+ [cytosol] + Lactose [cytosol] + phosphate [cytosol]. lactose transport via ABC system (import), periplasmatic, no gene assigned.
- H+ [periplasm] + Lactose [periplasm] <-> H+ [cytosol] + Lactose [cytosol]. Lactose transport via proton symport, periplasmatic, no gene assigned.
- L-cysteate(1-) [extracellular space] <-> L-cysteate(1-) [periplasm]. L-cysteate(1-) diffusion extracellular to periplasm, no gene assigned.
- L-cysteate(1-) [periplasm] + ATP [cytosol] + H2O [cytosol] -> L-cysteate(1-) [cytosol] + ADP [cytosol] + H+ [cytosol] + phosphate [cytosol]. L-cysteate transport via ABC system, periplasmatic, no gene assigned.
- L-leucine [extracellular space] <-> L-leucine [periplasm]. L-leucine diffusion extracellular to periplasm, no gene assigned.
- ATP [cytosol] + H2O [cytosol] + L-leucine [periplasm] -> ADP [cytosol] + H+ [cytosol] + L-leucine [cytosol] + phosphate [cytosol]. L-leucine transport via ABC system, periplasmatic, no gene assigned.
- H+ [periplasm] + L-leucine [periplasm] <-> H+ [cytosol] + L-leucine [cytosol]. L-leucine reversible transport via proton symport, periplasmatic, no gene assigned.
- Maltohexaose [extracellular space] <-> Maltohexaose [periplasm]. Maltohexaose diffusion extracellular to periplasm, no gene assigned.
- ATP [cytosol] + H2O [cytosol] + Maltohexaose [periplasm] -> ADP [cytosol] + H+ [cytosol] + Maltohexaose [cytosol] + phosphate [cytosol]. maltohexaose transport via ABC system, periplasmatic, no gene assigned.
- maltotriose [extracellular space] <-> maltotriose [periplasm]. maltotriose diffusion extracellular to periplasm, no gene assigned.
- ATP [cytosol] + H2O [cytosol] + maltotriose [periplasm] -> ADP [cytosol] + H+ [cytosol] + maltotriose [cytosol] + phosphate [cytosol]. Maltotriose transport via ABC system, periplasmatic (EC 3.6.3), no gene assigned.
- Maltose [extracellular space] <-> Maltose [periplasm]. Maltose diffusion extracellular to periplasm, no gene assigned.
- ATP [cytosol] + H2O [cytosol] + Maltose [periplasm] -> ADP [cytosol] + H+ [cytosol] + Maltose [cytosol] + phosphate [cytosol]. maltose transport via ABC system, periplasmatic (EC 3.6.3.19), no gene assigned.
- Maltose [periplasm] + Phosphoenolpyruvate [cytosol] -> Maltose 6-phosphate [cytosol] + Pyruvate [cytosol]. maltose transport via PEP:Pyr PTS, periplasmatic, no gene assigned.
- L-malate [extracellular space] <-> L-malate [periplasm]. (S)-malate(2-) diffusion extracellular to periplasm, no gene assigned.
- L-malate [periplasm] + Sodium [periplasm] <-> L-malate [cytosol] + Sodium [cytosol]. na1[c]/malate symporter, periplasmatic, no gene assigned.
- H+ [periplasm] + L-malate [periplasm] <-> H+ [cytosol] + L-malate [cytosol]. L-malate reversible transport via proton symport, periplasmatic, no gene assigned.
- 2 H+ [periplasm] + L-malate [periplasm] -> 2 H+ [cytosol] + L-malate [cytosol]. Malate transport via proton symport (2 H), periplasmatic, no gene assigned.
- D-Mannose 6-phosphate [extracellular space] <-> D-Mannose 6-phosphate [periplasm]. D-Mannose 6-phosphate diffusion extracellular to periplasm, no gene assigned.
- D-Mannose 6-phosphate [periplasm] + 2 phosphate [cytosol] -> D-Mannose 6-phosphate [cytosol] + 2 phosphate [periplasm]. Mannose-6-phosphate transport via phosphate antiport, periplasmatic, no gene assigned.
- mannotriose (beta-1,4) [extracellular space] <-> mannotriose (beta-1,4) [periplasm]. mannotriose (beta-1,4) diffusion extracellular to periplasm, no gene assigned.
- ATP [cytosol] + H2O [cytosol] + mannotriose (beta-1,4) [periplasm] -> ADP [cytosol] + H+ [cytosol] + mannotriose (beta-1,4) [cytosol] + phosphate [cytosol]. mannotriose transport via ABC transporter, periplasmatic, no gene assigned.
- D-Mannose [extracellular space] <-> D-Mannose [periplasm]. D-Mannose diffusion extracellular to periplasm, no gene assigned.
- ATP [cytosol] + H2O [cytosol] + D-Mannose [periplasm] -> ADP [cytosol] + H+ [cytosol] + D-Mannose [cytosol] + phosphate [cytosol]. mannose transport via ABC transporter, periplasmatic, no gene assigned.
- D-Mannose [periplasm] + Phosphoenolpyruvate [cytosol] -> D-Mannose 6-phosphate [cytosol] + Pyruvate [cytosol]. D-mannose transport via PEP:Pyr PTS, periplasmatic, no gene assigned.
- Melibiose [extracellular space] <-> Melibiose [periplasm]. Melibiose diffusion extracellular to periplasm, no gene assigned.
- ATP [cytosol] + H2O [cytosol] + Melibiose [periplasm] -> ADP [cytosol] + H+ [cytosol] + Melibiose [cytosol] + phosphate [cytosol]. melibiose transport via ABC system (import), periplasmatic, no gene assigned.
- L-methionyl-L-alanine [extracellular space] <-> L-methionyl-L-alanine [periplasm]. L-methionyl-L-alanine diffusion extracellular to periplasm, no gene assigned.
- ATP [cytosol] + H2O [cytosol] + L-methionyl-L-alanine [periplasm] -> ADP [cytosol] + H+ [cytosol] + L-methionyl-L-alanine [cytosol] + phosphate [cytosol]. L-methionyl-L-alanine transport via ABC system, periplasmatic, no gene assigned.
- L-methionine-R-sulfoxide [extracellular space] <-> L-methionine-R-sulfoxide [periplasm]. L-methionine-R-sulfoxide diffusion extracellular to periplasm, no gene assigned.
- ATP [cytosol] + H2O [cytosol] + L-methionine-R-sulfoxide [periplasm] -> ADP [cytosol] + H+ [cytosol] + L-methionine-R-sulfoxide [cytosol] + phosphate [cytosol]. L-methionine R-oxide transport via ABC system, periplasmatic, no gene assigned.
- L-Methionine Sulfoxide [extracellular space] <-> L-Methionine Sulfoxide [periplasm]. L-Methionine Sulfoxide diffusion extracellular to periplasm, no gene assigned.
- ATP [cytosol] + H2O [cytosol] + L-Methionine Sulfoxide [periplasm] -> ADP [cytosol] + H+ [cytosol] + L-Methionine Sulfoxide [cytosol] + phosphate [cytosol]. L-methionine S-oxide transport via ABC system, periplasmatic, no gene assigned.
- D-Methionine [extracellular space] <-> D-Methionine [periplasm]. D-Methionine diffusion extracellular to periplasm, no gene assigned.
- ATP [cytosol] + H2O [cytosol] + D-Methionine [periplasm] -> ADP [cytosol] + H+ [cytosol] + D-Methionine [cytosol] + phosphate [cytosol]. D-methionine transport via ABC system, periplasmatic, no gene assigned.
- L-methionine [extracellular space] <-> L-methionine [periplasm]. L-methionine diffusion extracellular to periplasm, no gene assigned.
- ATP [cytosol] + H2O [cytosol] + L-methionine [periplasm] -> ADP [cytosol] + H+ [cytosol] + L-methionine [cytosol] + phosphate [cytosol]. L-methionine transport via ABC system, periplasmatic, no gene assigned.
- magnesium [extracellular space] <-> magnesium [periplasm]. magnesium diffusion extracellular to periplasm, no gene assigned.
- ATP [cytosol] + H2O [cytosol] + magnesium [periplasm] -> ADP [cytosol] + H+ [cytosol] + magnesium [cytosol] + phosphate [cytosol]. magnesium transport via ABC system, periplasmatic, no gene assigned.
- magnesium [cytosol] <-> magnesium [periplasm]. magnesium transport in/out via permease (no H+), periplasmatic, no gene assigned.
- Mn2+ [extracellular space] <-> Mn2+ [periplasm]. Mn2+ diffusion extracellular to periplasm, no gene assigned.
- ATP [cytosol] + H2O [cytosol] + Mn2+ [periplasm] -> ADP [cytosol] + H+ [cytosol] + Mn2+ [cytosol] + phosphate [cytosol]. manganese transport via ABC system, periplasmatic, no gene assigned.
- H+ [periplasm] + Mn2+ [periplasm] -> H+ [cytosol] + Mn2+ [cytosol]. manganese transport in via proton symport, periplasmatic, no gene assigned.
- D-Mannitol [extracellular space] <-> D-Mannitol [periplasm]. D-Mannitol diffusion extracellular to periplasm, no gene assigned.
- D-Mannitol [periplasm] + Phosphoenolpyruvate [cytosol] -> D-Mannitol 1-phosphate [cytosol] + Pyruvate [cytosol]. mannitol transport via PEP:Pyr PTS, periplasmatic, no gene assigned.
- 3-(n-Morpholino)Propanesulfonic Acid [extracellular space] <-> 3-(n-Morpholino)Propanesulfonic Acid [periplasm]. 3-(n-Morpholino)Propanesulfonic Acid diffusion extracellular to periplasm, no gene assigned.
- ATP [cytosol] + H2O [cytosol] + 3-(n-Morpholino)Propanesulfonic Acid [periplasm] -> ADP [cytosol] + H+ [cytosol] + 3-(n-Morpholino)Propanesulfonic Acid [cytosol] + phosphate [cytosol]. MOPS transport via ABC system, periplasmatic, no gene assigned.
- methanesulfonate [extracellular space] <-> methanesulfonate [periplasm]. methanesulfonate diffusion extracellular to periplasm, no gene assigned.
- ATP [cytosol] + H2O [cytosol] + methanesulfonate [periplasm] -> ADP [cytosol] + H+ [cytosol] + methanesulfonate [cytosol] + phosphate [cytosol]. methanesulfonate transport via ABC system (periplasm), periplasmatic, no gene assigned.
- Sodium [extracellular space] <-> Sodium [periplasm]. Sodium diffusion extracellular to periplasm, no gene assigned.
- H+ [periplasm] + Sodium [cytosol] -> H+ [cytosol] + Sodium [periplasm]. sodium transport out via proton antiport, periplasmatic, no gene assigned.
- Ammonium [periplasm] <-> Ammonium [cytosol]. Transport of Ammonium ion, periplasmatic, no gene assigned.
- Ammonium [extracellular space] <-> Ammonium [periplasm]. Ammonium diffusion extracellular to periplasm, no gene assigned.
- nickel [extracellular space] <-> nickel [periplasm]. nickel diffusion extracellular to periplasm, no gene assigned.
- ATP [cytosol] + H2O [cytosol] + nickel [periplasm] -> ADP [cytosol] + H+ [cytosol] + nickel [cytosol] + phosphate [cytosol]. nickel transport via ABC system, periplasmatic, no gene assigned.
- NMN [extracellular space] <-> NMN [periplasm]. NMN diffusion extracellular to periplasm, no gene assigned.
- NMN [periplasm] -> NMN [cytosol]. NMN permease, periplasmatic, no gene assigned.
- Nitrite [extracellular space] <-> Nitrite [periplasm]. Nitrite diffusion extracellular to periplasm, no gene assigned.
- H+ [periplasm] + Nitrite [periplasm] <-> H+ [cytosol] + Nitrite [cytosol]. nitrite transport in via proton symport, reversible, periplasmatic, no gene assigned.
- Nitrate [extracellular space] <-> Nitrate [periplasm]. Nitrate diffusion extracellular to periplasm, no gene assigned.
- ATP [cytosol] + H2O [cytosol] + Nitrate [periplasm] -> ADP [cytosol] + H+ [cytosol] + Nitrate [cytosol] + phosphate [cytosol]. nitrate transport via ABC system, periplasmatic (EC 3.6.3.26), no gene assigned.
- H+ [periplasm] + Nitrate [periplasm] -> H+ [cytosol] + Nitrate [cytosol]. nitrate transport in via proton symport, periplasmatic, no gene assigned.
- O2 [periplasm] -> O2 [cytosol]. O2 transport in via diffusion, periplasmatic, no gene assigned.
- O2 [extracellular space] <-> O2 [periplasm]. O2 diffusion extracellular to periplasm, no gene assigned.
- octadecanoate (n-C18:0) [extracellular space] <-> octadecanoate (n-C18:0) [periplasm]. octadecanoate (n-C18:0) diffusion extracellular to periplasm, no gene assigned.
- H+ [periplasm] + octadecanoate (n-C18:0) [periplasm] -> H+ [cytosol] + octadecanoate (n-C18:0) [cytosol]. Octadecanoate transport via proton symport, periplasmatic, no gene assigned.
- oxalate(2-) [cytosol] -> oxalate(2-) [periplasm]. Oxalate secretion by diffusion, periplasmatic, no gene assigned.
- oxalate(2-) [extracellular space] <-> oxalate(2-) [periplasm]. oxalate(2-) diffusion extracellular to periplasm, no gene assigned.
- Lead [extracellular space] <-> Lead [periplasm]. Lead diffusion extracellular to periplasm, no gene assigned.
- ATP [cytosol] + H2O [cytosol] + Lead [cytosol] -> ADP [cytosol] + H+ [cytosol] + Lead [periplasm] + phosphate [cytosol]. Lead (Pb+2) ABC transporter, periplasmatic, no gene assigned.
- Protoheme [extracellular space] <-> Protoheme [periplasm]. Protoheme diffusion extracellular to periplasm, no gene assigned.
- ATP [cytosol] + H2O [cytosol] + Protoheme [periplasm] -> ADP [cytosol] + H+ [cytosol] + Protoheme [cytosol] + phosphate [cytosol]. Heme transport via ABC system, periplasmatic, no gene assigned.
- L-phenylalanine [extracellular space] <-> L-phenylalanine [periplasm]. L-phenylalanine diffusion extracellular to periplasm, no gene assigned.
- H+ [periplasm] + L-phenylalanine [periplasm] <-> H+ [cytosol] + L-phenylalanine [cytosol]. L-phenylalanine reversible transport via proton symport, periplasmatic, no gene assigned.
- ATP [cytosol] + H2O [cytosol] + phosphate [periplasm] -> ADP [cytosol] + H+ [cytosol] + 2 phosphate [cytosol]. phosphate transport via ABC system, periplasmatic, no gene assigned.
- H+ [periplasm] + phosphate [periplasm] -> H+ [cytosol] + phosphate [cytosol]. PIt6b irreversible, periplasmatic, no gene assigned.
- 3 Sodium [periplasm] + phosphate [periplasm] -> 3 Sodium [cytosol] + phosphate [cytosol]. PIt7ir, periplasmatic, no gene assigned.
- phosphate [extracellular space] <-> phosphate [periplasm]. hydrogenphosphate diffusion extracellular to periplasm, no gene assigned.
- (R)-Pantothenate [extracellular space] <-> (R)-Pantothenate [periplasm]. (R)-Pantothenate diffusion extracellular to periplasm, no gene assigned.
- Sodium [periplasm] + (R)-Pantothenate [periplasm] -> Sodium [cytosol] + (R)-Pantothenate [cytosol]. Pantothenate sodium symporter, periplasmatic, no gene assigned.
- H+ [cytosol] + Diphosphate [cytosol] -> H+ [periplasm] + Diphosphate [periplasm]. Diphosphate export via proton symport, periplasmatic, no gene assigned.
- Diphosphate [extracellular space] <-> Diphosphate [periplasm]. Diphosphate diffusion extracellular to periplasm, no gene assigned.
- Phenylpropanoate [extracellular space] <-> Phenylpropanoate [periplasm]. Phenylpropanoate diffusion extracellular to periplasm, no gene assigned.
- H+ [periplasm] + Phenylpropanoate [periplasm] <-> H+ [cytosol] + Phenylpropanoate [cytosol]. 3-phenylpropionate transport via proton symport, reversible, periplasmatic, no gene assigned.
- L-proline [extracellular space] <-> L-proline [periplasm]. L-proline diffusion extracellular to periplasm, no gene assigned.
- L-proline [periplasm] <-> L-proline [cytosol]. Transport of Proline via Pat4, periplasmatic, no gene assigned.
- ATP [cytosol] + H2O [cytosol] + L-proline [periplasm] -> ADP [cytosol] + H+ [cytosol] + phosphate [cytosol] + L-proline [cytosol]. L-proline transport via ABC system, periplasmatic, no gene assigned.
- H+ [periplasm] + L-proline [periplasm] -> H+ [cytosol] + L-proline [cytosol]. L proline transport in via proton symport, periplasmatic, no gene assigned.
- Sodium [periplasm] + L-proline [periplasm] -> Sodium [cytosol] + L-proline [cytosol]. Na+/Proline-L Symporter, periplasmatic, no gene assigned.
- Putrescine [extracellular space] <-> Putrescine [periplasm]. Putrescine diffusion extracellular to periplasm, no gene assigned.
- ATP [cytosol] + H2O [cytosol] + Putrescine [periplasm] -> ADP [cytosol] + H+ [cytosol] + phosphate [cytosol] + Putrescine [cytosol]. Putrescine-ABC transport, periplasmatic (EC 3.6.3.31), no gene assigned.
- Raffinose [extracellular space] <-> Raffinose [periplasm]. Raffinose diffusion extracellular to periplasm, no gene assigned.
- ATP [cytosol] + H2O [cytosol] + Raffinose [periplasm] -> ADP [cytosol] + H+ [cytosol] + phosphate [cytosol] + Raffinose [cytosol]. raffinose transport via ABC system (import), periplasmatic, no gene assigned.
- D-ribose [extracellular space] <-> D-ribose [periplasm]. D-ribose diffusion extracellular to periplasm, no gene assigned.
- ATP [cytosol] + H2O [cytosol] + D-ribose [periplasm] -> ADP [cytosol] + H+ [cytosol] + phosphate [cytosol] + D-ribose [cytosol]. D-ribose transport via ABC system, periplasmatic (EC 3.6.3.17), no gene assigned.
- ATP [cytosol] + H2O [cytosol] + D-ribose [cytosol] -> ADP [cytosol] + H+ [cytosol] + phosphate [cytosol] + D-ribose [periplasm]. D-ribose transport out via ABC system, periplasmatic, no gene assigned.
- L-Rhamnose [extracellular space] <-> L-Rhamnose [periplasm]. L-Rhamnose diffusion extracellular to periplasm, no gene assigned.
- H+ [periplasm] + L-Rhamnose [periplasm] <-> H+ [cytosol] + L-Rhamnose [cytosol]. L-rhamnose transport via proton symport, periplasmatic, no gene assigned.
- Salicin [extracellular space] <-> Salicin [periplasm]. Salicin diffusion extracellular to periplasm, no gene assigned.
- Phosphoenolpyruvate [cytosol] + Salicin [periplasm] -> Pyruvate [cytosol] + Salicin 6-phosphate [cytosol]. salicin transport via PEP:Pyr PTS, periplasmatic, no gene assigned.
- D-glucitol [extracellular space] <-> D-glucitol [periplasm]. D-glucitol diffusion extracellular to periplasm, no gene assigned.
- Phosphoenolpyruvate [cytosol] + D-glucitol [periplasm] -> Pyruvate [cytosol] + D-Sorbitol 6-phosphate [cytosol]. D sorbitol transport via PEPPyr PTS, periplasmatic, no gene assigned.
- H+ [periplasm] + D-glucitol [periplasm] <-> H+ [cytosol] + D-glucitol [cytosol]. D sorbitol transport in via proton symport, periplasmatic, no gene assigned.
- D-serine [extracellular space] <-> D-serine [periplasm]. D-serine diffusion extracellular to periplasm, no gene assigned.
- H+ [periplasm] + D-serine [periplasm] <-> H+ [cytosol] + D-serine [cytosol]. d_Serine transport via proton symport, periplasmatic, no gene assigned.
- L-serine [extracellular space] <-> L-serine [periplasm]. L-serine diffusion extracellular to periplasm, no gene assigned.
- H+ [periplasm] + L-serine [periplasm] <-> H+ [cytosol] + L-serine [cytosol]. L-serine reversible transport via proton symport, periplasmatic, no gene assigned.
- Siroheme [extracellular space] <-> Siroheme [periplasm]. Siroheme diffusion extracellular to periplasm, no gene assigned.
- ATP [cytosol] + H2O [cytosol] + Siroheme [periplasm] -> ADP [cytosol] + H+ [cytosol] + phosphate [cytosol] + Siroheme [cytosol]. Siroheme transport via ABC system, periplasmatic, no gene assigned.
- sulfate [extracellular space] <-> sulfate [periplasm]. sulfate diffusion extracellular to periplasm, no gene assigned.
- H+ [periplasm] + sulfate [periplasm] <-> H+ [cytosol] + sulfate [cytosol]. sulfate transport in via proton symport, periplasmatic, no gene assigned.
- ATP [cytosol] + H2O [cytosol] + sulfate [periplasm] -> ADP [cytosol] + H+ [cytosol] + phosphate [cytosol] + sulfate [cytosol]. sulfate transport via ABC system, periplasmatic (EC 3.6.3.25), no gene assigned.
- Spermidine [extracellular space] <-> Spermidine [periplasm]. Spermidine diffusion extracellular to periplasm, no gene assigned.
- ATP [cytosol] + H2O [cytosol] + Spermidine [periplasm] -> ADP [cytosol] + H+ [cytosol] + phosphate [cytosol] + Spermidine [cytosol]. spermidine transport via ABC system, periplasmatic (EC 3.6.3.31), no gene assigned.
- L-Sorbose [extracellular space] <-> L-Sorbose [periplasm]. L-Sorbose diffusion extracellular to periplasm, no gene assigned.
- ATP [cytosol] + H2O [cytosol] + L-Sorbose [periplasm] -> ADP [cytosol] + H+ [cytosol] + phosphate [cytosol] + L-Sorbose [cytosol]. L-sorbose transport via ABC system, periplasmatic, no gene assigned.
- Stachyose [extracellular space] <-> Stachyose [periplasm]. Stachyose diffusion extracellular to periplasm, no gene assigned.
- ATP [cytosol] + H2O [cytosol] + Stachyose [periplasm] -> ADP [cytosol] + H+ [cytosol] + phosphate [cytosol] + Stachyose [cytosol]. stachyose transport via ABC system (import), periplasmatic, no gene assigned.
- Succinate [extracellular space] <-> Succinate [periplasm]. Succinate diffusion extracellular to periplasm, no gene assigned.
- 2 H+ [periplasm] + Succinate [periplasm] -> 2 H+ [cytosol] + Succinate [cytosol]. succinate transport via proton symport (2 H), periplasmatic, no gene assigned.
- H+ [periplasm] + Succinate [periplasm] <-> H+ [cytosol] + Succinate [cytosol]. succinate transport via proton symport, periplasmatic, no gene assigned.
- 3 H+ [periplasm] + Succinate [periplasm] -> 3 H+ [cytosol] + Succinate [cytosol]. Succintate transport via proton symport (3 H), periplasmatic, no gene assigned.
- Sucrose [extracellular space] <-> Sucrose [periplasm]. Sucrose diffusion extracellular to periplasm, no gene assigned.
- Phosphoenolpyruvate [cytosol] + Sucrose [periplasm] -> Pyruvate [cytosol] + Sucrose 6-phosphate [cytosol]. sucrose transport via PEP:Pyr PTS, periplasmatic, no gene assigned.
- sulfoacetate [extracellular space] <-> sulfoacetate [periplasm]. sulfoacetate diffusion extracellular to periplasm, no gene assigned.
- ATP [cytosol] + H2O [cytosol] + sulfoacetate [periplasm] -> ADP [cytosol] + H+ [cytosol] + phosphate [cytosol] + sulfoacetate [cytosol]. sulfoacetate transport via ABC system, periplasmatic, no gene assigned.
- Taurine [extracellular space] <-> Taurine [periplasm]. Taurine diffusion extracellular to periplasm, no gene assigned.
- ATP [cytosol] + H2O [cytosol] + Taurine [periplasm] -> ADP [cytosol] + H+ [cytosol] + phosphate [cytosol] + Taurine [cytosol]. taurine transport via ABC system, periplasmatic (EC 3.6.3.36), no gene assigned.
- Thiamin [extracellular space] <-> Thiamin [periplasm]. Thiamin diffusion extracellular to periplasm, no gene assigned.
- ATP [cytosol] + H2O [cytosol] + Thiamin [periplasm] -> ADP [cytosol] + H+ [cytosol] + phosphate [cytosol] + Thiamin [cytosol]. thiamine transport via ABC system, periplasmatic, no gene assigned.
- H+ [cytosol] + Thiamin [periplasm] <-> H+ [periplasm] + Thiamin [cytosol]. Thiamine Transport in via Proton Antiport, periplasmatic, no gene assigned.
- Thymidine [extracellular space] <-> Thymidine [periplasm]. Thymidine diffusion extracellular to periplasm, no gene assigned.
- H+ [periplasm] + Thymidine [periplasm] <-> H+ [cytosol] + Thymidine [cytosol]. Thymidine Transport in via Proton Symport Reversible, periplasmatic, no gene assigned.
- Trehalose [extracellular space] <-> Trehalose [periplasm]. Trehalose diffusion extracellular to periplasm, no gene assigned.
- Phosphoenolpyruvate [cytosol] + Trehalose [periplasm] -> Pyruvate [cytosol] + alpha,alpha-Trehalose 6-phosphate [cytosol]. trehalose transport via PEP:Pyr PTS, periplasmatic (EC 2.7.1.69), no gene assigned.
- L-tryptophan [extracellular space] <-> L-tryptophan [periplasm]. L-tryptophan diffusion extracellular to periplasm, no gene assigned.
- H+ [periplasm] + L-tryptophan [periplasm] <-> H+ [cytosol] + L-tryptophan [cytosol]. L-tryptophan reversible transport via proton symport, periplasmatic, no gene assigned.
- thiosulfate(2-) [extracellular space] <-> thiosulfate(2-) [periplasm]. thiosulfate(2-) diffusion extracellular to periplasm, no gene assigned.
- ATP [cytosol] + H2O [cytosol] + thiosulfate(2-) [periplasm] -> ADP [cytosol] + H+ [cytosol] + phosphate [cytosol] + thiosulfate(2-) [cytosol]. thiosulfate transport via ABC system, periplasmatic (EC 3.6.3.25), no gene assigned.
- tetradecanoate (n-C14:0) [extracellular space] <-> tetradecanoate (n-C14:0) [periplasm]. tetradecanoate (n-C14:0) diffusion extracellular to periplasm, no gene assigned.
- H+ [periplasm] + tetradecanoate (n-C14:0) [periplasm] -> H+ [cytosol] + tetradecanoate (n-C14:0) [cytosol]. Tetradecanoate transport via proton symport, periplasmatic, no gene assigned.
- L-tyrosine [extracellular space] <-> L-tyrosine [periplasm]. L-tyrosine diffusion extracellular to periplasm, no gene assigned.
- H+ [periplasm] + L-tyrosine [periplasm] <-> H+ [cytosol] + L-tyrosine [cytosol]. L-tyrosine reversible transport via proton symport, periplasmatic, no gene assigned.
- uracil [extracellular space] <-> uracil [periplasm]. uracil diffusion extracellular to periplasm, no gene assigned.
- H+ [periplasm] + uracil [periplasm] -> H+ [cytosol] + uracil [cytosol]. uracil transport in via proton symport, periplasmatic, no gene assigned.
- Urea [extracellular space] <-> Urea [periplasm]. Urea diffusion extracellular to periplasm, no gene assigned.
- Urea [periplasm] <-> Urea [cytosol]. Urea Transport via Facilitate Diffusion, periplasmatic, no gene assigned.
- Uridine [extracellular space] <-> Uridine [periplasm]. Uridine diffusion extracellular to periplasm, no gene assigned.
- H+ [periplasm] + Uridine [periplasm] <-> H+ [cytosol] + Uridine [cytosol]. Uridine Transport in via Proton Symport Reversible, periplasmatic, no gene assigned.
- L-valine [extracellular space] <-> L-valine [periplasm]. L-valine diffusion extracellular to periplasm, no gene assigned.
- ATP [cytosol] + H2O [cytosol] + L-valine [periplasm] -> ADP [cytosol] + H+ [cytosol] + phosphate [cytosol] + L-valine [cytosol]. L-valine transport via ABC system, periplasmatic, no gene assigned.
- H+ [periplasm] + L-valine [periplasm] <-> H+ [cytosol] + L-valine [cytosol]. L-valine reversible transport via proton symport, periplasmatic, no gene assigned.
- Xanthine [extracellular space] <-> Xanthine [periplasm]. Xanthine diffusion extracellular to periplasm, no gene assigned.
- H+ [periplasm] + Xanthine [periplasm] -> H+ [cytosol] + Xanthine [cytosol]. xanthine transport in via proton symport, periplasmatic, no gene assigned.
- aldehydo-D-xylose [extracellular space] <-> aldehydo-D-xylose [periplasm]. aldehydo-D-xylose diffusion extracellular to periplasm, no gene assigned.
- ATP [cytosol] + H2O [cytosol] + aldehydo-D-xylose [periplasm] -> ADP [cytosol] + H+ [cytosol] + phosphate [cytosol] + aldehydo-D-xylose [cytosol]. D-xylose transport via ABC system, periplasmatic, no gene assigned.
- aldehydo-D-xylose [periplasm] <-> aldehydo-D-xylose [cytosol]. D-Xylose Reversible Transport, periplasmatic, no gene assigned.
- Zinc [extracellular space] <-> Zinc [periplasm]. Zinc diffusion extracellular to periplasm, no gene assigned.
- ATP [cytosol] + H2O [cytosol] + Zinc [periplasm] -> ADP [cytosol] + H+ [cytosol] + phosphate [cytosol] + Zinc [cytosol]. zinc transport via ABC system, periplasmatic (EC 3.6.3.5), no gene assigned.